Pyruvate fermentation in Lentzea fradiae

Class: Fermentation. Proteins placed by automatic annotation (unreviewed entries).

Sub-pathway: formate from pyruvate
Step 1 of 1: formate C-acetyltransferase (EC 2.3.1.54). Genes: SAMN05216553_12814 (A0A1G8DDR8)
  formate + acetyl-CoA = pyruvate + CoA [RHEA:11844]
